Organism: Cyanidioschyzon merolae
Source: MapMan bin assignment (Mercator4 X4, Ensembl Plants 39)

SPC endoplasmic signal peptidase complex (2):
CYME_CMO086C, CYME_CMS130C

Site-2 protease (1):
CYME_CMB142C

SPP signal peptidase (1):
CYME_CMH005C

MapMan bin: Protein modification > peptide maturation > endomembrane system
Identifier: 18.14.1
Parent bin: Protein modification > peptide maturation
Child terms with annotated genes: Protein modification > peptide maturation > endomembrane system > SPC endoplasmic signal peptidase complex (2); Protein modification > peptide maturation > endomembrane system > site-2 protease (1); Protein modification > peptide maturation > endomembrane system > SPP signal peptidase (1)
